Tetrahydrofolate biosynthesis in Cupriavidus taiwanensis LMG 19424

Class: Cofactor biosynthesis. Proteins placed by automatic annotation (unreviewed entries).

Sub-pathway: 7,8-dihydrofolate from 2-amino-4-hydroxy-6-hydroxymethyl-7,8-dihydropteridine diphosphate and 4-aminobenzoate
Step 1 of 2: dihydropteroate synthase (EC 2.5.1.15). Genes: folP (RALTA_A1977, B3R1S0)
  (7,8-dihydropterin-6-yl)methyl diphosphate + 4-aminobenzoate = 7,8-dihydropteroate + diphosphate [RHEA:19949]
Step 2 of 2: tetrahydrofolate synthase (EC 6.3.2.17); dihydrofolate synthase (EC 6.3.2.12). Genes: folC (RALTA_A2108, B3R138)
  (6S)-5,6,7,8-tetrahydrofolyl-(gamma-L-Glu)(n) + L-glutamate + ATP = (6S)-5,6,7,8-tetrahydrofolyl-(gamma-L-Glu)(n+1) + ADP + phosphate + H(+) [RHEA:10580]
  7,8-dihydropteroate + L-glutamate + ATP = 7,8-dihydrofolate + ADP + phosphate + H(+) [RHEA:23584]
  10-formyltetrahydrofolyl-(gamma-L-Glu)(n) + L-glutamate + ATP = 10-formyltetrahydrofolyl-(gamma-L-Glu)(n+1) + ADP + phosphate + H(+) [RHEA:51904]
  (6R)-5,10-methylenetetrahydrofolyl-(gamma-L-Glu)(n) + L-glutamate + ATP = (6R)-5,10-methylenetetrahydrofolyl-(gamma-L-Glu)(n+1) + ADP + phosphate + H(+) [RHEA:51912]

Sub-pathway: 5,6,7,8-tetrahydrofolate from 7,8-dihydrofolate
Step 1 of 1: dihydrofolate reductase (EC 1.5.1.3). Genes: folA (RALTA_A2195, B3R5A7)
  (6S)-5,6,7,8-tetrahydrofolate + NADP(+) = 7,8-dihydrofolate + NADPH + H(+) [RHEA:15009]

Not placed at a step:
Other members. Genes: folK (RALTA_A2557, B3R6G3)
